Fatty Acid Degradation in Kosakonia quasisacchari
Subsystem of 2529380.3 (emmamglass/ProbioticsAndWomensHealth), a genome-scale metabolic model of Kosakonia quasisacchari. It holds 11 reactions and 20 genes.
The model file names no subsystems; reactions are grouped by the subsystem or pathway that their identifiers have in BiGG, VMH, KEGG or MetaCyc, so a group may be only a fragment of its pathway.
Identifiers like hya:HY04AAS1_1631 are KEGG genes, often of other species, which seem to stand in for this genome's matching genes.

1. primary_alcohol:NAD+ oxidoreductase, EC 1.1.1.1, 1.1.1.71
   1-Alcohol + NAD ⇌ RCHO + NADH + H+  (cytosol)
   Genes: hya:HY04AAS1_1631 or enr:H650_15510 or scl:sce0475 or ksa:C813_01690 or ksa:C813_02900 or reh:H16_B1699 or lkf:DNL43_05005 or enr:H650_01735 or trb:HB776_05105 or enr:H650_02830

2. Aldehyde:NAD+ oxidoreductase, EC 1.2.1.3, 1.2.1.5
   H2O + NAD + RCHO ⇌ Fatty acid + NADH + 2 H+  (cytosol)
   Genes: sld:T261_0279 or ksa:C813_03930

3. Butanoyl-CoA:oxygen 2-oxidoreductase, EC 1.3.3.6, 1.3.8.1, 1.3.99.-
   Butyryl-CoA + FAD ⇌ Crotonyl-CoA + FADH2  (cytosol)
   Genes: ksa:C813_10430 or reb:XU06_28790

4. Probable Enoyl-Coa Hydratase/Isomerase, EC 4.2.1.-, 4.2.1.17, 4.2.1.55
   H2O + Crotonyl-CoA ⇌ (S)-3-Hydroxybutyryl-CoA  (cytosol)
   Genes: ksa:C813_14315 or fsi:Flexsi_0403 or dex:HWD60_13890 or enr:H650_07570

5. (S)-3-Hydroxybutanoyl-CoA 3-epimerase, EC 5.1.2.3
   (S)-3-Hydroxybutyryl-CoA ⇌ (R)-3-Hydroxybutanoyl-CoA  (cytosol)
   Genes: ksa:C813_14315 or enr:H650_07570

6. Long-Chain-3-Hydroxyacyl-Coa Dehydrogenase, EC 1.1.1.211, 1.1.1.35
   NAD + (S)-3-Hydroxybutyryl-CoA ⇌ Acetoacetyl-CoA + NADH + H+  (cytosol)
   Genes: ksa:C813_14315 or enr:H650_07570

7. Acetyl-Coa C-Acyltransferase, Putative / 3-Ketoacyl-Coa Thiolase, Putative, EC 2.3.1.9
   2 Acetyl-CoA ⇌ CoA + Acetoacetyl-CoA  (cytosol)
   Genes: enr:H650_03760 or ksa:C813_19850

8. Lauroyl-CoA:(acceptor) 2,3-oxidoreductase, EC 1.3.3.6, 1.3.99.-, 1.3.99.13
   (2E)-Dodecenoyl-CoA + FADH2 → Lauroyl-CoA + FAD  (cytosol)
   Genes: ksa:C813_10430 or reb:XU06_28790

9. Octanoyl-CoA:oxygen 2-oxidoreductase, EC 1.3.3.6, 1.3.99.-, 1.3.99.13
   (2E)-Octenoyl-CoA + FADH2 → Octanoyl-CoA + FAD  (cytosol)
   Genes: ksa:C813_10430 or reb:XU06_28790

10. Decanoyl-CoA:(acceptor) 2,3-oxidoreductase, EC 1.3.3.6, 1.3.99.-, 1.3.99.13
   (2E)-Decenoyl-CoA + FADH2 → Decanoyl-CoA + FAD  (cytosol)
   Genes: ksa:C813_10430 or reb:XU06_28790

11. cis,cis-3,6-Dodecadienoyl-CoA delta3-cis-delta2-trans-isomerase, EC 5.3.3.8
   cis,cis-3,6-Dodecadienoyl-CoA ⇌ trans,cis-Lauro-2,6-dienoyl-CoA  (cytosol)
   Genes: ksa:C813_14315